[NiFe] hydrogenase maturation in Sinorhizobium terangae

Class: Protein modification. Proteins placed by automatic annotation (unreviewed entries).

Member. Genes: hypF (GHK62_26485, A0A6N7LKJ4)
  C-terminal L-cysteinyl-[HypE protein] + carbamoyl phosphate + ATP + H2O = C-terminal S-carboxamide-L-cysteinyl-[HypE protein] + AMP + phosphate + diphosphate + H(+) [RHEA:55636]
